Calvin cycle in Pararhodospirillum photometricum DSM 122

Class: Carbohydrate biosynthesis. Proteins placed by automatic annotation (unreviewed entries).

Member: fructose-bisphosphate aldolase (EC 4.1.2.13). Genes: RSPPHO_01454 (H6SJB5)
  beta-D-fructose 1,6-bisphosphate = D-glyceraldehyde 3-phosphate + dihydroxyacetone phosphate [RHEA:14729]
Other members. Genes: cbbA (RSPPHO_03126, H6SR30)
